Thiamine diphosphate biosynthesis in Nonlabens agnitus

Class: Cofactor biosynthesis. Proteins placed by automatic annotation (unreviewed entries).

Sub-pathway: thiamine diphosphate from thiamine phosphate
Step 1 of 1: thiamine-phosphate kinase (EC 2.7.4.16). Genes: thiL (BST86_12495, A0A2S9WWK2)
  thiamine phosphate + ATP = thiamine diphosphate + ADP [RHEA:15913]
